Organism: Elaeis guineensis
Source: MapMan bin assignment (PLAZA 5.0)

Genes assigned to this bin (3):
- p5.00_sc00014_p0086
- p5.00_sc00014_p0087
- p5.00_sc00075_p0090

MapMan bin: Solute transport > carrier-mediated transport > TOC superfamily > transport protein (NiCoT)
Identifier: 24.2.6.3
Parent bin: Solute transport > carrier-mediated transport > TOC superfamily
